One subsystem of Path2Models BMID000000141291, a genome-scale metabolic model of Canis familiaris: 1 reaction and 3 genes.
The model assigns no subsystems; reactions are grouped by the KEGG pathway of their KEGG reaction, so a group may be only a fragment of its pathway. Arrows are two-way because the pipeline did not curate directions.

1. aryl-ester hydrolase, EC 3.1.1.2
   H2O + 4-hydroxyphenyl acetate <=> H(+) + acetate + hydroquinone  (intracellular)
   Genes: PON2 or PON1 or PON3

Subsystem: Bisphenol degradation